# Nitrogen metabolism - Herbaspirillum frisingense
KEGG pathway hfr00910
Organism: Herbaspirillum frisingense (Prokaryotes > Bacteria > Betaproteobacteria > Herbaspirillum)
The steps and any description are KEGG's general ones. This genome's genes are matched to them by orthology.
Class: Metabolism > Energy metabolism

[Dissimilatory nitrate reduction, nitrate => ammonia (module M00530, complete in this genome)]
(1) Nitrate => Nitrite. Nitrite + Acceptor + H2O <=> Nitrate + Reduced acceptor (R00798, EC 1.7.99.-). Catalysed by nitrate reductase / nitrite oxidoreductase, alpha subunit: G5S34_19620; nitrate reductase / nitrite oxidoreductase, beta subunit: narH (G5S34_19625); assimilatory nitrate reductase catalytic subunit: G5S34_15195; nitrate reductase gamma subunit: narI (G5S34_19635). Alternatively: Nitrate + Hydroquinone <=> Nitrite + Quinone + H2O (R09497, EC 1.7.5.1). Catalysed by nitrate reductase / nitrite oxidoreductase, alpha subunit: G5S34_19620; nitrate reductase / nitrite oxidoreductase, beta subunit: narH; nitrate reductase gamma subunit: narI.
(2) Nitrite => Ammonia. Ammonia + 3 NAD+ + 2 H2O <=> Nitrite + 3 NADH + 3 H+ (R00787, EC 1.7.1.15, 1.7.1.4). Catalysed by nitrite reductase (NADH) large subunit: nirB (G5S34_15180); nitrite reductase (NADH) small subunit: nirD (G5S34_15185); nitrite reductase [NAD(P)H] large subunit: G5S34_15190.

[Further reactions]
- Nitrite => Ammonia. Ammonia + 3 NADP+ + 2 H2O <=> Nitrite + 3 NADPH + 3 H+ (R00789, EC 1.7.1.4). Catalysed by nitrite reductase [NAD(P)H] large subunit: G5S34_15190.
- L-Glutamate <=> Ammonia. L-Glutamate + NAD+ + H2O <=> 2-Oxoglutarate + Ammonia + NADH + H+ (R00243, EC 1.4.1.3). Catalysed by glutamate dehydrogenase (NAD(P)+): G5S34_21045.
- L-Glutamate <=> Ammonia. L-Glutamate + NADP+ + H2O <=> 2-Oxoglutarate + Ammonia + NADPH + H+ (R00248, EC 1.4.1.13, 1.4.1.3). Catalysed by glutamate dehydrogenase (NAD(P)+): G5S34_21045; glutamate synthase (NADPH) large chain: G5S34_21385; glutamate synthase (NADPH) small chain: G5S34_21380.
- L-Glutamine => L-Glutamate. 2 L-Glutamate + NADP+ <=> L-Glutamine + 2-Oxoglutarate + NADPH + H+ (R00114, EC 1.4.1.13). Catalysed by glutamate synthase (NADPH) large chain: G5S34_21385; glutamate synthase (NADPH) small chain: G5S34_21380.
- CO2 => HCO3-. HCO3- + H+ <=> CO2 + H2O (R10092, EC 4.2.1.1). Catalysed by carbonic anhydrase: G5S34_18530.
- HCO3- + Cyanate => Carbamate. Cyanate + H+ + HCO3- <=> CO2 + Carbamate (R03546, EC 4.2.1.104). Catalysed by cyanate lyase: cynS (G5S34_18180).
- 2-Nitropropane => Nitrite. Ethylnitronate + Oxygen + Reduced FMN <=> Acetaldehyde + Nitrite + FMN + H2O (R00025, EC 1.13.12.16). Catalysed by nitronate monooxygenase: G5S34_18925, G5S34_24575.
- Formamide => Ammonia + Formate. Formamide + H2O <=> Formate + Ammonia (R00524, EC 3.5.1.49). Catalysed by formamidase: G5S34_14000.
- Nitrile => Ammonia. Nitrile + 2 H2O <=> Carboxylate + Ammonia (R00540, EC 3.5.5.1). Catalysed by nitrilase: G5S34_14835.

[Other genes on the map]
- G5S34_15175: MFS transporter [K02575]
- G5S34_19610: NarK/NasA family nitrate transporter [K02575]
- G5S34_19615: NarK family nitrate/nitrite MFS transporter [K02575]
- G5S34_06170: ABC transporter substrate-binding protein [K15576]
- G5S34_18195: ABC transporter substrate-binding protein [K15576]
- ntrB (G5S34_18190): nitrate ABC transporter permease [K15577]
- G5S34_06180: ABC transporter ATP-binding protein [K15578; EC 7.3.2.4]
- G5S34_18185: ABC transporter ATP-binding protein [K15578; EC 7.3.2.4]

[Modules complete in this genome]
- Dissimilatory nitrate reduction, nitrate => ammonia (M00530)
